EMBL GEMs Streptomyces vitaminophilus DSM 41686: Glyoxylate Metabolism
Organism: Streptomyces vitaminophilus DSM 41686
3 reactions and 3 genes.
The model file names no subsystems; reactions are grouped by the subsystem or pathway that their identifiers have in BiGG, VMH, KEGG or MetaCyc, so a group may be only a fragment of its pathway.

1. Glycerate kinase, EC 2.7.1.31
   ATP + (R)-Glycerate → 3-Phospho-D-glycerate + ADP + H+  (cytosol)
   Genes: WP_018383296.1

2. Glycolate dehydrogenase (NAD), EC 1.1.1.79
   Glyoxylate + H+ + Nicotinamide adenine dinucleotide - reduced → Glycolate + Nicotinamide adenine dinucleotide  (cytosol)
   Genes: WP_026220110.1 or WP_040911332.1

3. Glycolate dehydrogenase (NADP), EC 1.1.1.79
   Glyoxylate + H+ + Nicotinamide adenine dinucleotide phosphate - reduced → Glycolate + Nicotinamide adenine dinucleotide phosphate  (cytosol)
   Genes: WP_026220110.1